# Nucleotide excision repair - Pseudomonas atacamensis
KEGG pathway pata03420
Organism: Pseudomonas atacamensis (Prokaryotes > Bacteria > other Gammaproteobacteria > Pseudomonas)
Genes are placed on KEGG's reference pathway by orthology. The organism may not use every step.
Only part of this genome's gene assignments is listed here.
Class: Genetic Information Processing > Replication and repair

Nucleotide excision repair (NER) is a mechanism to recognize and repair bulky DNA damage caused by compounds, environmental carcinogens, and exposure to UV-light. In humans hereditary defects in the NER pathway are linked to at least three diseases: xeroderma pigmentosum (XP), Cockayne syndrome (CS), and trichothiodystrophy (TTD). The repair of damaged DNA involves at least 30 polypeptides within two different sub-pathways of NER known as transcription-coupled repair (TCR-NER) and global genome repair (GGR-NER). TCR refers to the expedited repair of lesions located in the actively transcribed strand of genes by RNA polymerase II (RNAP II). In GGR-NER the first step of damage recognition involves XPC-hHR23B complex together with XPE complex (in prokaryotes, uvrAB complex). The following steps of GGR-NER and TCR-NER are similar.

Genes:
* ligB (JWU58_02715): DNA ligase (NAD+) [K01972; EC 6.5.1.2]
* ligA (JWU58_18335): DNA ligase (NAD+) [K01972; EC 6.5.1.2]
* polA (JWU58_00300): DNA polymerase I [K02335; EC 2.7.7.7]
* uvrD (JWU58_00900): DNA helicase II [K03657; EC 5.6.2.4]
* uvrB (JWU58_17950): excinuclease ABC subunit B [K03702]
* uvrC (JWU58_14915): excinuclease ABC subunit C [K03703]
* mfd (JWU58_09485): transcription-repair coupling factor (superfamily II helicase) [K03723; EC 5.6.2.4]
* JWU58_13045: ATP-dependent DNA helicase [K10844; EC 5.6.2.3]
